A KEGG organism pathway
Organism: Bacillus velezensis YAU B9601-Y2 (Prokaryotes > Bacteria > Bacilli > Bacillus)
Derived from the reference map by orthology, which does not show that the pathway is active here.

## Reactions
- 1D-myo-Inositol 3-phosphate => myo-Inositol. 1D-myo-Inositol 3-phosphate + H2O <=> myo-Inositol + Orthophosphate (R01187, EC 3.1.3.25). Catalysed by myo-inositol-1(or 4)-monophosphatase: suhB1 (BANAU_1390), yktc1 (BANAU_0160).
- Inositol 1-phosphate => myo-Inositol. Inositol 1-phosphate + H2O <=> myo-Inositol + Orthophosphate (R01185, EC 3.1.3.25). Catalysed by myo-inositol-1(or 4)-monophosphatase: suhB1, yktc1.
- myo-Inositol <=> 2,4,6/3,5-Pentahydroxycyclohexanone. myo-Inositol + NAD+ <=> 2,4,6/3,5-Pentahydroxycyclohexanone + NADH + H+ (R01183, EC 1.1.1.18). Catalysed by myo-inositol 2-dehydrogenase / D-chiro-inositol 1-dehydrogenase: iolG (BANAU_3856).
- 2,4,6/3,5-Pentahydroxycyclohexanone <=> 3D-3,5/4-Trihydroxycyclohexane-1,2-dione. 2,4,6/3,5-Pentahydroxycyclohexanone <=> 3D-3,5/4-Trihydroxycyclohexane-1,2-dione + H2O (R02782, EC 4.2.1.44). Catalysed by inosose dehydratase: iolE (BANAU_3858).
- 3D-3,5/4-Trihydroxycyclohexane-1,2-dione => 5-Deoxy-D-glucuronate. 3D-3,5/4-Trihydroxycyclohexane-1,2-dione + H2O <=> 5-Deoxy-D-glucuronate (R08603, EC 3.7.1.22). Catalysed by 3D-(3,5/4)-trihydroxycyclohexane-1,2-dione acylhydrolase (decyclizing): iolD (BANAU_3859).
- 5-Deoxy-D-glucuronate <=> 2-Deoxy-5-keto-D-gluconic acid (R08503, EC 5.3.1.30). Catalysed by 5-deoxy-glucuronate isomerase: iolB (BANAU_3861).
- 2-Deoxy-5-keto-D-gluconic acid => 2-Deoxy-5-keto-D-gluconic acid 6-phosphate. 2-Deoxy-5-keto-D-gluconic acid + ATP <=> 2-Deoxy-5-keto-D-gluconic acid 6-phosphate + ADP (R05661, EC 2.7.1.92). Catalysed by 5-dehydro-2-deoxygluconokinase: iolC (BANAU_3860).
- 2-Deoxy-5-keto-D-gluconic acid 6-phosphate => Glycerone phosphate + 3-Oxopropanoate. 2-Deoxy-5-keto-D-gluconic acid 6-phosphate <=> 3-Oxopropanoate + Glycerone phosphate (R05378, EC 4.1.2.29). Catalysed by 6-phospho-5-dehydro-2-deoxy-D-gluconate aldolase: fbaB (BANAU_3853).
- 3-Oxopropanoate => Acetyl-CoA. 3-Oxopropanoate + CoA + NAD+ <=> Acetyl-CoA + CO2 + NADH + H+ (R00705, EC 1.2.1.18, 1.2.1.27). Catalysed by malonate-semialdehyde dehydrogenase (acetylating) / methylmalonate-semialdehyde dehydrogenase: iolA (BANAU_3862).
- 3-Oxopropanoate => Acetyl-CoA. 3-Oxopropanoate + CoA + NADP+ <=> Acetyl-CoA + CO2 + NADPH + H+ (R00706, EC 1.2.1.18). Catalysed by malonate-semialdehyde dehydrogenase (acetylating) / methylmalonate-semialdehyde dehydrogenase: iolA.
- Glycerone phosphate => D-Glyceraldehyde 3-phosphate. D-Glyceraldehyde 3-phosphate <=> Glycerone phosphate (R01015, EC 5.3.1.1). Catalysed by triosephosphate isomerase (TIM): tpiA (BANAU_3305).
- myo-Inositol 4-phosphate => myo-Inositol. myo-Inositol 4-phosphate + H2O <=> myo-Inositol + Orthophosphate (R01186, EC 3.1.3.25). Catalysed by myo-inositol-1(or 4)-monophosphatase: suhB1, yktc1.
- Phytic acid => D-myo-Inositol 1,2,4,5,6-pentakisphosphate. Phytic acid + H2O <=> D-myo-Inositol 1,2,4,5,6-pentakisphosphate + Orthophosphate (R03371, EC 3.1.3.8). Catalysed by 3-phytase: phy (BANAU_2089).
- 1D-chiro-Inositol <=> 1-Keto-D-chiro-inositol. 1D-chiro-Inositol + NAD+ <=> 1-Keto-D-chiro-inositol + NADH + H+ (R09951, EC 1.1.1.369). Catalysed by myo-inositol 2-dehydrogenase / D-chiro-inositol 1-dehydrogenase: iolG.
- 1-Keto-D-chiro-inositol <=> 2,4,6/3,5-Pentahydroxycyclohexanone (R09952, EC 5.3.99.11). Catalysed by 2-keto-myo-inositol isomerase: iolI (BANAU_3854).
- scyllo-Inositol <=> 2,4,6/3,5-Pentahydroxycyclohexanone. scyllo-Inositol + NAD+ <=> 2,4,6/3,5-Pentahydroxycyclohexanone + NADH + H+ (R09953, EC 1.1.1.370). Catalysed by scyllo-inositol 2-dehydrogenase (NAD+): yisS (BANAU_1002).
- scyllo-Inositol <=> 2,4,6/3,5-Pentahydroxycyclohexanone. scyllo-Inositol + NADP+ <=> 2,4,6/3,5-Pentahydroxycyclohexanone + NADPH + H+ (R09954, EC 1.1.1.371, 1.1.1.-). Catalysed by scyllo-inositol 2-dehydrogenase (NADP+): yvaA (BANAU_3261); scyllo-inositol 2-dehydrogenase (NADP+): yulF (BANAU_3014).

This pathway is Inositol phosphate metabolism - Bacillus velezensis YAU B9601-Y2.
KEGG pathway bya00562
Class: Metabolism > Carbohydrate metabolism
